A KEGG organism pathway
Organism: Aminobacter aminovorans (Prokaryotes > Bacteria > Alphaproteobacteria > Aminobacter)
Genes are placed on KEGG's reference pathway by orthology. The organism may not use every step.

Reactions:
* UDP-N-acetyl-alpha-D-glucosamine => UDP-N-acetyl-3-(1-carboxyvinyl)-D-glucosamine. Phosphoenolpyruvate + UDP-N-acetyl-alpha-D-glucosamine <=> UDP-N-acetyl-3-(1-carboxyvinyl)-D-glucosamine + Orthophosphate (R00660, EC 2.5.1.7). Catalysed by UDP-N-acetylglucosamine 1-carboxyvinyltransferase: AA2016_4796, AA2016_5236.
* UDP-N-acetyl-3-(1-carboxyvinyl)-D-glucosamine => UDP-N-acetylmuramate. UDP-N-acetylmuramate + NAD+ <=> UDP-N-acetyl-3-(1-carboxyvinyl)-D-glucosamine + NADH + H+ (R03191, EC 1.3.1.98). Catalysed by UDP-N-acetylmuramate dehydrogenase: AA2016_2810.
* UDP-N-acetylmuramate => UDP-N-acetylmuramoyl-L-alanine. ATP + UDP-N-acetylmuramate + L-Alanine <=> ADP + Orthophosphate + UDP-N-acetylmuramoyl-L-alanine (R03193, EC 6.3.2.8). Catalysed by UDP-N-acetylmuramate--alanine ligase: AA2016_2809.
* UDP-N-acetylmuramoyl-L-alanine => UDP-N-acetylmuramoyl-L-alanyl-D-glutamate. ATP + UDP-N-acetylmuramoyl-L-alanine + D-Glutamate <=> ADP + Orthophosphate + UDP-N-acetylmuramoyl-L-alanyl-D-glutamate (R02783, EC 6.3.2.9). Catalysed by UDP-N-acetylmuramoylalanine--D-glutamate ligase: AA2016_2806.
* UDP-N-acetylmuramoyl-L-alanyl-gamma-D-glutamyl-L-lysine + D-Alanyl-D-alanine => UDPMurNAc(oyl-L-Ala-D-gamma-Glu-L-Lys-D-Ala-D-Ala). ATP + UDP-N-acetylmuramoyl-L-alanyl-gamma-D-glutamyl-L-lysine + D-Alanyl-D-alanine <=> ADP + Orthophosphate + UDPMurNAc(oyl-L-Ala-D-gamma-Glu-L-Lys-D-Ala-D-Ala) (R04573, EC 6.3.2.10). Catalysed by UDP-N-acetylmuramoyl-tripeptide--D-alanyl-D-alanine ligase: AA2016_1996, AA2016_2804.
* UDPMurNAc(oyl-L-Ala-D-gamma-Glu-L-Lys-D-Ala-D-Ala) + di-trans,poly-cis-Undecaprenyl phosphate => MurAc(oyl-L-Ala-D-gamma-Glu-L-Lys-D-Ala-D-Ala)-diphospho-undecaprenol. UDPMurNAc(oyl-L-Ala-D-gamma-Glu-L-Lys-D-Ala-D-Ala) + di-trans,poly-cis-Undecaprenyl phosphate <=> UMP + MurAc(oyl-L-Ala-D-gamma-Glu-L-Lys-D-Ala-D-Ala)-diphospho-undecaprenol (R05629, EC 2.7.8.13). Catalysed by phospho-N-acetylmuramoyl-pentapeptide-transferase: AA2016_2805.
* MurAc(oyl-L-Ala-D-gamma-Glu-L-Lys-D-Ala-D-Ala)-diphospho-undecaprenol => Undecaprenyl-diphospho-N-acetylmuramoyl-(N-acetylglucosamine)-L-alanyl-gamma-D-glutamyl-L-lysyl-D-alanyl-D-alanine. MurAc(oyl-L-Ala-D-gamma-Glu-L-Lys-D-Ala-D-Ala)-diphospho-undecaprenol + UDP-N-acetyl-alpha-D-glucosamine <=> Undecaprenyl-diphospho-N-acetylmuramoyl-(N-acetylglucosamine)-L-alanyl-gamma-D-glutamyl-L-lysyl-D-alanyl-D-alanine + UDP (R05662, EC 2.4.1.227). Catalysed by UDP-N-acetylglucosamine--N-acetylmuramyl-(pentapeptide) pyrophosphoryl-undecaprenol N-acetylglucosamine transferase: AA2016_2808.
* UDP-N-acetylmuramoyl-L-alanyl-D-glutamate => UDP-N-acetylmuramoyl-L-alanyl-gamma-D-glutamyl-meso-2,6-diaminopimelate. ATP + UDP-N-acetylmuramoyl-L-alanyl-D-glutamate + meso-2,6-Diaminoheptanedioate <=> ADP + Orthophosphate + UDP-N-acetylmuramoyl-L-alanyl-gamma-D-glutamyl-meso-2,6-diaminopimelate (R02788, EC 6.3.2.13). Catalysed by UDP-N-acetylmuramoyl-L-alanyl-D-glutamate--2,6-diaminopimelate ligase: AA2016_2803.
* UDP-N-acetylmuramoyl-L-alanyl-gamma-D-glutamyl-meso-2,6-diaminopimelate + D-Alanyl-D-alanine => UDP-N-acetylmuramoyl-L-alanyl-D-glutamyl-6-carboxy-L-lysyl-D-alanyl-D-alanine. ATP + UDP-N-acetylmuramoyl-L-alanyl-gamma-D-glutamyl-meso-2,6-diaminopimelate + D-Alanyl-D-alanine <=> ADP + Orthophosphate + UDP-N-acetylmuramoyl-L-alanyl-D-glutamyl-6-carboxy-L-lysyl-D-alanyl-D-alanine (R04617, EC 6.3.2.10). Catalysed by UDP-N-acetylmuramoyl-tripeptide--D-alanyl-D-alanine ligase: AA2016_1996, AA2016_2804.
* UDP-N-acetylmuramoyl-L-alanyl-D-glutamyl-6-carboxy-L-lysyl-D-alanyl-D-alanine + di-trans,poly-cis-Undecaprenyl phosphate => Undecaprenyl-diphospho-N-acetylmuramoyl-L-alanyl-D-glutamyl-meso-2,6-diaminopimeloyl-D-alanyl-D-alanine. UDP-N-acetylmuramoyl-L-alanyl-D-glutamyl-6-carboxy-L-lysyl-D-alanyl-D-alanine + di-trans,poly-cis-Undecaprenyl phosphate <=> UMP + Undecaprenyl-diphospho-N-acetylmuramoyl-L-alanyl-D-glutamyl-meso-2,6-diaminopimeloyl-D-alanyl-D-alanine (R05630, EC 2.7.8.13). Catalysed by phospho-N-acetylmuramoyl-pentapeptide-transferase: AA2016_2805.
* Undecaprenyl-diphospho-N-acetylmuramoyl-L-alanyl-D-glutamyl-meso-2,6-diaminopimeloyl-D-alanyl-D-alanine => Undecaprenyl-diphospho-N-acetylmuramoyl-(N-acetylglucosamine)-L-alanyl-D-glutamyl-meso-2,6-diaminopimeloyl-D-alanyl-D-alanine. Undecaprenyl-diphospho-N-acetylmuramoyl-L-alanyl-D-glutamyl-meso-2,6-diaminopimeloyl-D-alanyl-D-alanine + UDP-N-acetyl-alpha-D-glucosamine <=> Undecaprenyl-diphospho-N-acetylmuramoyl-(N-acetylglucosamine)-L-alanyl-D-glutamyl-meso-2,6-diaminopimeloyl-D-alanyl-D-alanine + UDP (R05032, EC 2.4.1.227). Catalysed by UDP-N-acetylglucosamine--N-acetylmuramyl-(pentapeptide) pyrophosphoryl-undecaprenol N-acetylglucosamine transferase: AA2016_2808.
* UDP-N-acetyl-3-(1-carboxyvinyl)-D-glucosamine => UDP-N-acetylmuramate. UDP-N-acetylmuramate + NADP+ <=> UDP-N-acetyl-3-(1-carboxyvinyl)-D-glucosamine + NADPH + H+ (R03192, EC 1.3.1.98). Catalysed by UDP-N-acetylmuramate dehydrogenase: AA2016_2810.
* D-Alanine <=> D-Alanyl-D-alanine. ATP + 2 D-Alanine <=> ADP + Orthophosphate + D-Alanyl-D-alanine (R01150, EC 6.3.2.4). Catalysed by D-alanine-D-alanine ligase: AA2016_1435, AA2016_2811.
* di-trans,poly-cis-Undecaprenol => di-trans,poly-cis-Undecaprenyl phosphate. ATP + di-trans,poly-cis-Undecaprenol <=> ADP + di-trans,poly-cis-Undecaprenyl phosphate (R05626, EC 2.7.1.66). Catalysed by undecaprenol kinase: AA2016_3253.
* trans,trans-Farnesyl diphosphate => di-trans,poly-cis-Undecaprenyl diphosphate. trans,trans-Farnesyl diphosphate + 8 Isopentenyl diphosphate <=> di-trans,poly-cis-Undecaprenyl diphosphate + 8 Diphosphate (R06447, EC 2.5.1.31). Catalysed by undecaprenyl diphosphate synthase: AA2016_3818.
* di-trans,poly-cis-Undecaprenyl diphosphate => di-trans,poly-cis-Undecaprenyl phosphate. di-trans,poly-cis-Undecaprenyl diphosphate + H2O <=> di-trans,poly-cis-Undecaprenyl phosphate + Orthophosphate (R05627, EC 3.6.1.27). Catalysed by undecaprenyl-diphosphatase: AA2016_0691.

Other genes on the map:
* AA2016_1353: peptidoglycan transglycosylase [K03814; EC 2.4.99.28]
* AA2016_0279: penicillin-binding protein 1A [K05366; EC 2.4.99.28, 3.4.16.4]
* AA2016_2195: penicillin-binding protein [K05366; EC 2.4.99.28, 3.4.16.4]
* AA2016_3465: penicillin-binding protein 1A [K05366; EC 2.4.99.28, 3.4.16.4]
* AA2016_4692: penicillin-binding protein 1A [K05366; EC 2.4.99.28, 3.4.16.4]
* AA2016_2740: penicillin-binding protein [K05367; EC 2.4.99.28]
* AA2016_2807: cell division protein FtsW [K03588; EC 2.4.99.28]
* AA2016_2196: Penicillin-binding protein 3 [K03587; EC 3.4.16.4]
* AA2016_2802: cell division protein [K03587; EC 3.4.16.4]
* AA2016_0420: hypothetical protein [K07258; EC 3.4.16.4]
* AA2016_3543: D-alanyl-D-alanine carboxypeptidase [K07258; EC 3.4.16.4]
* AA2016_3839: D-alanyl-D-alanine carboxypeptidase [K07258; EC 3.4.16.4]

This pathway is Peptidoglycan biosynthesis - Aminobacter aminovorans.
KEGG pathway aak00550
Class: Metabolism > Glycan biosynthesis and metabolism

Peptidoglycan is a macromolecule made of long aminosugar strands cross-linked by short peptides. It forms the cell wall in bacteria surrounding the cytoplasmic membrane. The glycan strands are typically comprised of repeating N-acetylglucosamine (GlcNAc) and N-acetylmuramic acid (MurNAc) disaccharides. Each MurNAc is linked to a peptide of three to five amino acid residues. Disaccharide subunits are first assembled on the cytoplasmic side of the bacterial membrane on a polyisoprenoid anchor (lipid I and II). Polymerization of disaccharide subunits by transglycosylases and cross-linking of glycan strands by transpeptidases occur on the other side of the membrane. Bacterial cell wall biosynthesis inhibitors form a major class of antibiotics.
